Organism: Cannabis sativa Purple Kush
Source: Csativa_pkCyc enzyme list, placed on PMN pathways by enzyme name (computationally predicted pathway/genome database)

Steps:
1. α-linolenate + NADPH + dioxygen + H+ => (9Z,12Z)-15,16-epoxyoctadeca-9,12-dienoate + NADP+ + H2O (EC 1.14.13)
   enzyme: linolenate epoxidase, encoded by PK18910.1, PK26853.1
2. (9Z,12Z)-15,16-epoxyoctadeca-9,12-dienoate + H2O => (9Z,12Z)-15,16-dihydroxyoctadeca-9,12-dienoate (EC 3.3.2.10)
   no enzyme is linked to this step in the database
3. α-linolenate + dioxygen + NADPH + H+ => (12Z,15Z)-9,10-epoxyoctadeca-12,15-dienoate + NADP+ + H2O (EC 1.14.13)
   enzyme: linolenate epoxidase, encoded by PK18910.1, PK26853.1
4. (12Z,15Z)-9,10-epoxyoctadeca-12,15-dienoate + H2O => (12Z,15Z)-9,10-dihydroxyoctadeca-12,15-dienoate (EC 3.3.2.10)
   no enzyme is linked to this step in the database
5. α-linolenate + dioxygen + NADPH + H+ => (9Z,15Z)-12,13-epoxy-octadeca-9,15-dienoate + NADP+ + H2O (EC 1.14.13)
   enzyme: linolenate epoxidase, encoded by PK18910.1, PK26853.1
6. (9Z,15Z)-12,13-epoxy-octadeca-9,15-dienoate + H2O => (9Z,15Z)-12,13-dihydroxyoctadeca-9,15-dienoate (EC 3.3.2.10)
   no enzyme is linked to this step in the database
7. a [glycerolipid]-linoleate + 2 ferrocytochrome b5 + dioxygen + 2 H+ => a [glycerolipid]-vernolate + 2 ferricytochrome b5 + H2O (EC 1.14.18)
   enzyme: linoleate 12-epoxygenase, encoded by PK18910.1, PK26853.1
8. vernolate + NADPH + dioxygen + H+ => 9,10-12,13-diepoxyoctadecanoate + NADP+ + H2O (EC 1.14.13)
   enzyme: vernolate expoxidase, encoded by PK18910.1, PK26853.1
9. vernolate + H2O => (9Z)-12,13-dihydroxyoctadeca-9-enoate (EC 3.3.2.10)
   no enzyme is linked to this step in the database
10. (9Z)-12,13-dihydroxyoctadeca-9-enoate + dioxygen + NADPH + H+ => (9Z)-12,13,17-trihydroxyoctadeca-9-enoate + NADP+ + H2O (EC 1.14.13)
   no enzyme is linked to this step in the database
11. oleate + NADPH + dioxygen + H+ => 9,10-epoxystearate + NADP+ + H2O (EC 1.14.13)
   enzyme: oleate epoxidase, encoded by PK18910.1, PK26853.1

Genes (2): PK18910.1, PK26853.1

Pathway name: poly-hydroxy fatty acids biosynthesis

Identifier: PWY-6710
Synonyms: free fatty acid epoxidation via a P450
Pathway class: Hydroxylated Fatty Acid Biosynthesis
Linked pathways: 9,10-epoxystearate -> cutin biosynthesis
Evidence in the reference record: experimental
References: PMID 19120447

Summary (from the reference record of this pathway):
An Arabidopsis cytochrome P450, CYP77A4, was shown to catalyze expoxidation of free fatty acids, the first one of its kind characterized in plants [PMID 19120447]. The epoxides can be further metabolized by epoxide hydrolases and fatty acid hydroxylases to diols and poly-hydroxy fatty acids. Some of the derived metabolites are cutin monomers, i.e. 18-hydroxy-9,10-epoxystearate (see cutin biosynthesis), some others have antifungal properties possibly involved in plant defense, i.e. 12,13,17-trihydroxyoctadeca-9-enoate.
